A KEGG organism pathway
Organism: Fervidobacterium gondwanense (Prokaryotes > Bacteria > Thermotogota > Fervidobacterium)
Genes are placed on KEGG's reference pathway by orthology. The organism may not use every step.
Only part of this genome's gene assignments is listed here.

Genes
secA (QO060_06670): preprotein translocase subunit SecA [K03070; EC 7.4.2.8]
secE (QO060_04950): preprotein translocase subunit SecE [K03073]
secF (QO060_07180): preprotein translocase subunit SecF [K03074]
secG (QO060_00795): preprotein translocase subunit SecG [K03075]
secY (QO060_02525): preprotein translocase subunit SecY [K03076]
ffh (QO060_01740): signal recognition particle subunit SRP54 [K03106; EC 3.6.5.4]
ftsY (QO060_00130): fused signal recognition particle receptor [K03110]
yajC (QO060_07170): preprotein translocase subunit YajC [K03210]
yidC (QO060_05305): YidC/Oxa1 family membrane protein insertase [K03217]

The pathway described above: Bacterial secretion system - Fervidobacterium gondwanense
KEGG pathway fgw03070
Class: Environmental Information Processing > Membrane transport
